# Inhibitory synaptic transmission pathway

Organism: Chinchilla lanigera
Source: Rat Genome Database Pathway Ontology annotations
Evidence codes: ISO sequence orthology

Synaptic transmission, or neurotransmission is the pathway of neuron-to-neuron signaling via the chemical synapse and mediated by neurotransmitters. Their effect can be excitatory or inhibitory and many neurotransmitters can exert either effect. The major inhibitory neurotransmitter is gamma-aminobutyric acid (GABA).

Genes annotated directly (3):
- Glra1 (glycine receptor alpha 1): ISO PMID:14749434
- Glrb (glycine receptor beta): ISO PMID:14749434
- Gphn (gephyrin): ISO PMID:14976213

Identifier: PW:0000456
Parent terms: is a neuron-to-neuron signaling pathway via the chemical synapse
